Organism: Streptomyces lydicus. Proteins placed by automatic annotation (unreviewed entries).

Other members. Genes: SL103_26835 (A0A1D7VRI0)

Pathway: L-ascorbate biosynthesis (cofactor biosynthesis) in Streptomyces lydicus.
